Protein glycosylation in Machaerirhynchus nigripectus

Class: Protein modification. Proteins placed by automatic annotation (unreviewed entries).

Member: alpha-1,3-mannosyl-glycoprotein 2-beta-N-acetylglucosaminyltransferase (EC 2.4.1.101). Genes: Mgat1 (MACNIG_R15214, A0A7K6J3E9)
  N(4)-(alpha-D-Man-(1->3)-[alpha-D-Man-(1->3)-[alpha-D-Man-(1->6)]-alpha-D-Man-(1->6)]-beta-D-Man-(1->4)-beta-D-GlcNAc-(1->4)-beta-D-GlcNAc)-L-asparaginyl-[protein] (N-glucan mannose isomer 5A1,2) + UDP-N-acetyl-alpha-D-glucosamine = N(4)-{beta-D-GlcNAc-(1->2)-alpha-D-Man-(1->3)-[alpha-D-Man-(1->3)-[alpha-D-Man-(1->6)]-alpha-D-Man-(1->6)]-beta-D-Man-(1->4)-beta-D-GlcNAc-(1->4)-beta-D-GlcNAc}-L-asparaginyl-[protein] + UDP + H(+) [RHEA:11456]
Member: D-ribitol-5-phosphate cytidylyltransferase (EC 2.7.7.40). Genes: Ispd (MACNIG_R00393, A0A7K6IXU8)
  D-ribitol 5-phosphate + CTP + H(+) = CDP-L-ribitol + diphosphate [RHEA:12456]
  D-ribulose 5-phosphate + CTP + H(+) = CDP-D-ribulose + diphosphate [RHEA:53612]
  D-ribose 5-phosphate + CTP + H(+) = CDP-D-ribose + diphosphate [RHEA:53872]
Member: glycoprotein 6-alpha-L-fucosyltransferase (EC 2.4.1.68). Genes: Fut8 (MACNIG_R11702, A0A7K6IX21)
  N(4)-{beta-D-GlcNAc-(1->2)-alpha-D-Man-(1->3)-[beta-D-GlcNAc-(1->2)-alpha-D-Man-(1->6)]-beta-D-Man-(1->4)-beta-D-GlcNAc-(1->4)-beta-D-GlcNAc}-L-asparaginyl-[protein] + GDP-beta-L-fucose = an N(4)-{beta-D-GlcNAc-(1->2)-alpha-D-Man-(1->3)-[beta-D-GlcNAc-(1->2)-alpha-D-Man-(1->6)]-beta-D-Man-(1->4)-beta-D-GlcNAc-(1->4)-[alpha-L-Fuc-(1->6)]-beta-D-GlcNAc}-L-asparaginyl-[protein] + GDP + H(+) [RHEA:12985]
Member: UDP-N-acetylglucosamine--dolichyl-phosphate N-acetylglucosaminephosphotransferase (EC 2.7.8.15). Genes: Dpagt1 (MACNIG_R03582, A0A7K6J0W6)
  a di-trans,poly-cis-dolichyl phosphate + UDP-N-acetyl-alpha-D-glucosamine = an N-acetyl-alpha-D-glucosaminyl-diphospho-di-trans,poly-cis-dolichol + UMP [RHEA:13289]
Member: dolichyldiphosphatase (EC 3.6.1.43). Genes: Dolpp1 (MACNIG_R11981, A0A7K6IH78)
  a di-trans,poly-cis-dolichyl diphosphate + H2O = a di-trans,poly-cis-dolichyl phosphate + phosphate + H(+) [RHEA:14385]
Member: xylosylprotein 4-beta-galactosyltransferase (EC 2.4.1.133). Genes: B4galt7 (MACNIG_R05021, A0A7K6IVD0)
  3-O-(beta-D-xylosyl)-L-seryl-[protein] + UDP-alpha-D-galactose = 3-O-(beta-D-galactosyl-(1->4)-beta-D-xylosyl)-L-seryl-[protein] + UDP + H(+) [RHEA:15297]
Member: N-acetylgalactosaminide beta-1,3-galactosyltransferase (EC 2.4.1.122). Genes: C1galt1 (MACNIG_R12345, A0A7K6IXT6), C1galt1a (MACNIG_R05933, A0A7K6J4D0)
  an N-acetyl-alpha-D-galactosaminyl derivative + UDP-alpha-D-galactose = a beta-D-galactosyl-(1->3)-N-acetyl-alpha-D-galactosaminyl derivative + UDP + H(+) [RHEA:15621]
Member: alpha-1,6-mannosyl-glycoprotein 6-beta-N-acetylglucosaminyltransferase (EC 2.4.1.155). Genes: Mgat5b (MACNIG_R04762, A0A7K6JBS8), Mgat5_1 (MACNIG_R10043, A0A7K6JD98)
  N(4)-{beta-D-GlcNAc-(1->2)-[beta-D-GlcNAc-(1->4)]-alpha-D-Man-(1->3)-[beta-D-GlcNAc-(1->2)-alpha-D-Man-(1->6)]-beta-D-Man-(1->4)-beta-D-GlcNAc-(1->4)-beta-D-GlcNAc}-L-asparaginyl-[protein] + UDP-N-acetyl-alpha-D-glucosamine = N(4)-{beta-D-GlcNAc-(1->2)-[beta-D-GlcNAc-(1->4)]-alpha-D-Man-(1->3)-[beta-D-GlcNAc-(1->2)-[beta-D-GlcNAc-(1->6)]-alpha-D-Man-(1->6)]-beta-D-Man-(1->4)-beta-D-GlcNAc-(1->4)-beta-D-GlcNAc}-L-asparaginyl-[protein] + UDP + H(+) [RHEA:16921]
Member: dolichyl-phosphate-mannose--protein mannosyltransferase (EC 2.4.1.109). Genes: Pomt1 (MACNIG_R10753, A0A7K6ITR0)
  a di-trans,poly-cis-dolichyl beta-D-mannosyl phosphate + L-seryl-[protein] = 3-O-(alpha-D-mannosyl)-L-seryl-[protein] + a di-trans,poly-cis-dolichyl phosphate + H(+) [RHEA:17377]
  a di-trans,poly-cis-dolichyl beta-D-mannosyl phosphate + L-threonyl-[protein] = 3-O-(alpha-D-mannosyl)-L-threonyl-[protein] + a di-trans,poly-cis-dolichyl phosphate + H(+) [RHEA:53396]
Member: N-acetyllactosamine synthase (EC 2.4.1.90). Genes: B4galt4 (MACNIG_R07082, A0A7K6IKJ8), B4galt1 (MACNIG_R06971, A0A7K6IM60), B4galt2 (MACNIG_R09193, A0A7K6J2U0)
  N-acetyl-D-glucosamine + UDP-alpha-D-galactose = beta-D-galactosyl-(1->4)-N-acetyl-D-glucosamine + UDP + H(+) [RHEA:17745]
Member: dolichyl-phosphate beta-D-mannosyltransferase (EC 2.4.1.83). Genes: Dpm1 (MACNIG_R12183, A0A7K6J913)
  a di-trans,poly-cis-dolichyl phosphate + GDP-alpha-D-mannose = a di-trans,poly-cis-dolichyl beta-D-mannosyl phosphate + GDP [RHEA:21184]
Member: dolichyl-diphosphooligosaccharide--protein glycotransferase (EC 2.4.99.18). Genes: Stt3a (MACNIG_R07065, A0A7K6ILL3), Stt3b (MACNIG_R14225, A0A7K6JF45)
  a di-trans,poly-cis-dolichyl diphosphooligosaccharide + L-asparaginyl-[protein] = N(4)-(oligosaccharide-(1->4)-N-acetyl-beta-D-glucosaminyl-(1->4)-N-acetyl-beta-D-glucosaminyl)-L-asparaginyl-[protein] + a di-trans,poly-cis-dolichyl diphosphate + H(+) [RHEA:22980]
Member: galactosylgalactosylxylosylprotein 3-beta-glucuronosyltransferase (EC 2.4.1.135). Genes: B3gat1_0 (MACNIG_R08368, A0A7K6IJU6), B3gat2 (MACNIG_R11644, A0A7K6IPQ0), B3gat1_1 (MACNIG_R06921, A0A7K6J046)
  3-O-(beta-D-galactosyl-(1->3)-beta-D-galactosyl-(1->4)-beta-D-xylosyl)-L-seryl-[protein] + UDP-alpha-D-glucuronate = 3-O-(beta-D-GlcA-(1->3)-beta-D-Gal-(1->3)-beta-D-Gal-(1->4)-beta-D-Xyl)-L-seryl-[protein] + UDP + H(+) [RHEA:24168]
Member: GDP-Man:Man2GlcNAc2-PP-dolichol alpha-1,6-mannosyltransferase (EC 2.4.1.257); GDP-Man:Man1GlcNAc2-PP-dolichol alpha-1,3-mannosyltransferase (EC 2.4.1.132). Genes: Alg2 (MACNIG_R05741, A0A7K6JLC2)
  an alpha-D-Man-(1->3)-beta-D-Man-(1->4)-beta-D-GlcNAc-(1->4)-alpha-D-GlcNAc-diphospho-di-trans,poly-cis-dolichol + GDP-alpha-D-mannose = an alpha-D-Man-(1->3)-[alpha-D-Man-(1->6)]-beta-D-Man-(1->4)-beta-D-GlcNAc-(1->4)-alpha-D-GlcNAc-diphospho-di-trans,poly-cis-dolichol + GDP + H(+) [RHEA:29519]
  a beta-D-Man-(1->4)-beta-D-GlcNAc-(1->4)-alpha-D-GlcNAc-diphospho-di-trans,poly-cis-dolichol + GDP-alpha-D-mannose = an alpha-D-Man-(1->3)-beta-D-Man-(1->4)-beta-D-GlcNAc-(1->4)-alpha-D-GlcNAc-diphospho-di-trans,poly-cis-dolichol + GDP + H(+) [RHEA:29515]
  a beta-D-Man-(1->4)-beta-D-GlcNAc-(1->4)-alpha-D-GlcNAc-diphospho-di-trans,poly-cis-dolichol + GDP-alpha-D-mannose = an alpha-D-Man-(1->6)-beta-D-Man-(1->4)-beta-D-GlcNAc-(1->4)-alpha-D-GlcNAc-diphospho-di-trans,poly-cis-dolichol + GDP + H(+) [RHEA:79023]
  an alpha-D-Man-(1->6)-beta-D-Man-(1->4)-beta-D-GlcNAc-(1->4)-alpha-D-GlcNAc-diphospho-di-trans,poly-cis-dolichol + GDP-alpha-D-mannose = an alpha-D-Man-(1->3)-[alpha-D-Man-(1->6)]-beta-D-Man-(1->4)-beta-D-GlcNAc-(1->4)-alpha-D-GlcNAc-diphospho-di-trans,poly-cis-dolichol + GDP + H(+) [RHEA:79027]
Member: GDP-Man:Man3GlcNAc2-PP-dolichol alpha-1,2-mannosyltransferase (EC 2.4.1.131). Genes: Alg11 (MACNIG_R14372, A0A7K6IVQ2)
  an alpha-D-Man-(1->3)-[alpha-D-Man-(1->6)]-beta-D-Man-(1->4)-beta-D-GlcNAc-(1->4)-alpha-D-GlcNAc-diphospho-di-trans,poly-cis-dolichol + 2 GDP-alpha-D-mannose = an alpha-D-Man-(1->2)-alpha-D-Man-(1->2)-alpha-D-Man-(1->3)-[alpha-D-Man-(1->6)]-beta-D-Man-(1->4)-beta-D-GlcNAc-(1->4)-alpha-D-GlcNAc-diphospho-di-trans,poly-cis-dolichol + 2 GDP + 2 H(+) [RHEA:29523]
Member: dolichyl-P-Man:Man5GlcNAc2-PP-dolichol alpha-1,3-mannosyltransferase (EC 2.4.1.258). Genes: Alg3 (MACNIG_R14764, A0A7K6JJP0)
  an alpha-D-Man-(1->2)-alpha-D-Man-(1->2)-alpha-D-Man-(1->3)-[alpha-D-Man-(1->6)]-beta-D-Man-(1->4)-beta-D-GlcNAc-(1->4)-alpha-D-GlcNAc-diphospho-di-trans,poly-cis-dolichol + a di-trans,poly-cis-dolichyl beta-D-mannosyl phosphate = an alpha-D-Man-(1->2)-alpha-D-Man-(1->2)-alpha-D-Man-(1->3)-[alpha-D-Man-(1->3)-alpha-D-Man-(1->6)]-beta-D-Man-(1->4)-beta-D-GlcNAc-(1->4)-alpha-D-GlcNAc-diphospho-di-trans,poly-cis-dolichol + a di-trans,poly-cis-dolichyl phosphate + H(+) [RHEA:29527]
Member: dolichyl-P-Man:Man7GlcNAc2-PP-dolichol alpha-1,6-mannosyltransferase (EC 2.4.1.260). Genes: Alg12 (MACNIG_R12099, A0A7K6IKZ1)
  an alpha-D-Man-(1->2)-alpha-D-Man-(1->2)-alpha-D-Man-(1->3)-[alpha-D-Man-(1->2)-alpha-D-Man-(1->3)-alpha-D-Man-(1->6)]-beta-D-Man-(1->4)-beta-D-GlcNAc-(1->4)-alpha-D-GlcNAc-diphospho-di-trans,poly-cis-dolichol + a di-trans,poly-cis-dolichyl beta-D-mannosyl phosphate = an alpha-D-Man-(1->2)-alpha-D-Man-(1->2)-alpha-D-Man-(1->3)-[alpha-D-Man-(1->2)-alpha-D-Man-(1->3)-[alpha-D-Man-(1->6)]-alpha-D-Man-(1->6)]-beta-D-Man-(1->4)-beta-D-GlcNAc-(1->4)-alpha-D-GlcNAc-diphospho-di-trans,poly-cis-dolichol + a di-trans,poly-cis-dolichyl phosphate + H(+) [RHEA:29535]
Member: dolichyl-P-Glc:Man9GlcNAc2-PP-dolichol alpha-1,3-glucosyltransferase (EC 2.4.1.267). Genes: Alg6 (MACNIG_R14460, A0A7K6J0L9)
  an alpha-D-Man-(1->2)-alpha-D-Man-(1->2)-alpha-D-Man-(1->3)-[alpha-D-Man-(1->2)-alpha-D-Man-(1->3)-[alpha-D-Man-(1->2)-alpha-D-Man-(1->6)]-alpha-D-Man-(1->6)]-beta-D-Man-(1->4)-beta-D-GlcNAc-(1->4)-alpha-D-GlcNAc-diphospho-di-trans,poly-cis-dolichol + a di-trans,poly-cis-dolichyl beta-D-glucosyl phosphate = an alpha-D-Glc-(1->3)-alpha-D-Man-(1->2)-alpha-D-Man-(1->2)-alpha-D-Man-(1->3)-[alpha-D-Man-(1->2)-alpha-D-Man-(1->3)-[alpha-D-Man-(1->2)-alpha-D-Man-(1->6)]-alpha-D-Man-(1->6)]-beta-D-Man-(1->4)-beta-D-GlcNAc-(1->4)-alpha-D-GlcNAc-diphospho-di-trans,poly-cis-dolichol + a di-trans,poly-cis-dolichyl phosphate + H(+) [RHEA:30635]
Member: glucosylceramide beta-1,4-galactosyltransferase (EC 2.4.1.274). Genes: B4galt6 (MACNIG_R01494, A0A7K6J085), B4galt5 (MACNIG_R12182, A0A7K6J992)
  a beta-D-glucosyl-(1<->1')-N-acylsphing-4-enine + UDP-alpha-D-galactose = a beta-D-Gal-(1->4)-beta-D-Glc-(1<->1)-Cer(d18:1(4E)) + UDP + H(+) [RHEA:31495]
Member: protein O-mannose beta-1,4-N-acetylglucosaminyltransferase (EC 2.4.1.312). Genes: Pomgnt2 (MACNIG_R02648, A0A7K6J697)
  3-O-(alpha-D-mannosyl)-L-threonyl-[protein] + UDP-N-acetyl-alpha-D-glucosamine = 3-O-(N-acetyl-beta-D-glucosaminyl-(1->4)-alpha-D-mannosyl)-L-threonyl-[protein] + UDP + H(+) [RHEA:37663]
Member: polypeptide N-acetylgalactosaminyltransferase (EC 2.4.1.41). Genes: Galnt3 (MACNIG_R12466, A0A7K6IXH4), Galnt2 (MACNIG_R03220, A0A7K6J2Q4), Galnt14 (MACNIG_R01842, A0A7K6J995), Galnt11 (MACNIG_R01028, A0A7K6JAI5), Galntl6 (MACNIG_R05564, A0A7K6JCA2), Galnt7 (MACNIG_R05568, A0A7K6JCB3), Galnt16 (MACNIG_R04939, A0A7K6JDW4)
  L-threonyl-[protein] + UDP-N-acetyl-alpha-D-galactosamine = a 3-O-[N-acetyl-alpha-D-galactosaminyl]-L-threonyl-[protein] + UDP + H(+) [RHEA:52424]
  L-seryl-[protein] + UDP-N-acetyl-alpha-D-galactosamine = a 3-O-[N-acetyl-alpha-D-galactosaminyl]-L-seryl-[protein] + UDP + H(+) [RHEA:23956]
Member: ditrans,polycis-polyprenyl diphosphate synthase [(2E,6E)-farnesyl diphosphate specific] (EC 2.5.1.87). Genes: Nus1 (MACNIG_R05201, A0A7K6IUL4)
  n isopentenyl diphosphate + (2E,6E)-farnesyl diphosphate = a di-trans,poly-cis-polyprenyl diphosphate + n diphosphate [RHEA:53008]
Member. Genes: Pomgnt1 (MACNIG_R03399, A0A7K6IQG3)
  3-O-(alpha-D-mannosyl)-L-threonyl-[protein] + UDP-N-acetyl-alpha-D-glucosamine = 3-O-(N-acetyl-beta-D-glucosaminyl-(1->2)-alpha-D-mannosyl)-L-threonyl-[protein] + UDP + H(+) [RHEA:54128]
Member. Genes: Fut7 (MACNIG_R08344, A0A7K6JIZ1)
  an N-acetyl-alpha-neuraminyl-(2->3)-beta-D-galactosyl-(1->4)-N-acetyl-beta-D-glucosaminyl derivative + GDP-beta-L-fucose = an alpha-Neu5Ac-(2->3)-beta-D-Gal-(1->4)-[alpha-L-Fuc-(1->3)]-beta-D-GlcNAc derivative + GDP + H(+) [RHEA:56076]
Member: 4-galactosyl-N-acetylglucosaminide 3-alpha-L-fucosyltransferase (EC 2.4.1.152); 3-galactosyl-N-acetylglucosaminide 4-alpha-L-fucosyltransferase (EC 2.4.1.65). Genes: Fut6 (MACNIG_R08583, A0A7K6IM21)
  an N-acetyl-alpha-neuraminyl-(2->3)-beta-D-galactosyl-(1->4)-N-acetyl-beta-D-glucosaminyl derivative + GDP-beta-L-fucose = an alpha-Neu5Ac-(2->3)-beta-D-Gal-(1->4)-[alpha-L-Fuc-(1->3)]-beta-D-GlcNAc derivative + GDP + H(+) [RHEA:56076]
  a beta-D-galactosyl-(1->4)-N-acetyl-beta-D-glucosaminyl derivative + GDP-beta-L-fucose = a beta-D-galactosyl-(1->4)-[alpha-L-fucosyl-(1->3)]-N-acetyl-beta-D-glucosaminyl derivative + GDP + H(+) [RHEA:14257]
  an alpha-Neu5Ac-(2->3)-beta-D-Gal-(1->4)-beta-D-GlcNAc-(1->3)-beta-D-Gal-(1->4)-[alpha-L-Fuc-(1->3)]-beta-D-GlcNAc derivative + GDP-beta-L-fucose = an alpha-Neu5Ac-(2->3)-beta-D-Gal-(1->4)-[alpha-L-Fuc-(1->3)]-beta-D-GlcNAc-(1->3)-beta-D-Gal-(1->4)-[alpha-L-Fuc-(1->3)]-beta-D-GlcNAc derivative + GDP + H(+) [RHEA:52864]
  beta-D-galactosyl-(1->4)-N-acetyl-D-glucosamine + GDP-beta-L-fucose = beta-D-galactosyl-(1->4)-[alpha-L-fucosyl-(1->3)]-N-acetyl-D-glucosamine + GDP + H(+) [RHEA:62824]
  a beta-D-galactosyl-(1->3)-N-acetyl-beta-D-glucosaminyl derivative + GDP-beta-L-fucose = a beta-D-galactosyl-(1->3)-[alpha-L-fucosyl-(1->4)]-N-acetyl-beta-D-glucosaminyl derivative + GDP + H(+) [RHEA:23628]
  an alpha-Neu5Ac-(2->3)-beta-D-Gal-(1->3)-D-GlcNAc derivative + GDP-beta-L-fucose = an alpha-Neu5Ac-(2->3)-beta-D-Gal-(1->3)-[alpha-L-Fuc-(1->4)]-beta-D-GlcNAc derivative + GDP + H(+) [RHEA:62904]
Member: 4-galactosyl-N-acetylglucosaminide 3-alpha-L-fucosyltransferase (EC 2.4.1.152). Genes: Fut9 (MACNIG_R15038, A0A7K6JIM8)
  an N-acetyl-alpha-neuraminyl-(2->3)-beta-D-galactosyl-(1->4)-N-acetyl-beta-D-glucosaminyl derivative + GDP-beta-L-fucose = an alpha-Neu5Ac-(2->3)-beta-D-Gal-(1->4)-[alpha-L-Fuc-(1->3)]-beta-D-GlcNAc derivative + GDP + H(+) [RHEA:56076]
  a beta-D-galactosyl-(1->4)-N-acetyl-beta-D-glucosaminyl derivative + GDP-beta-L-fucose = a beta-D-galactosyl-(1->4)-[alpha-L-fucosyl-(1->3)]-N-acetyl-beta-D-glucosaminyl derivative + GDP + H(+) [RHEA:14257]
  an alpha-Neu5Ac-(2->3)-beta-D-Gal-(1->4)-beta-D-GlcNAc-(1->3)-beta-D-Gal-(1->4)-beta-D-GlcNAc derivative + GDP-beta-L-fucose = an alpha-Neu5Ac-(2->3)-beta-D-Gal-(1->4)-beta-D-GlcNAc-(1->3)-beta-D-Gal-(1->4)-[alpha-L-Fuc-(1->3)]-beta-D-GlcNAc derivative + GDP + H(+) [RHEA:68044]
  a neolactoside nLc4Cer + GDP-beta-L-fucose = a neolactoside III(3)-alpha-Fuc-nLc4Cer + GDP + H(+) [RHEA:48376]
  alpha-D-galactosyl-(1->3)-beta-D-galactosyl-(1->4)-N-acetyl-beta-D-glucosaminyl-(1->3)-beta-D-galactosyl-(1->4)-beta-D-glucosyl-(1<->1')-ceramide + GDP-beta-L-fucose = a neolactoside IV(3)-alpha-Gal,III(3)-alpha-Fuc-nLc4Cer + GDP + H(+) [RHEA:48380]
  beta-D-Gal-(1->4)-beta-D-GlcNAc-(1->3)-beta-D-Gal-(1->4)-D-Glc + GDP-beta-L-fucose = beta-D-Gal-(1->4)-[alpha-L-Fuc-(1->3)]-beta-D-GlcNAc-(1->3)-beta-D-Gal-(1->4)-D-Glc + GDP + H(+) [RHEA:77187]
  alpha-N-glycoloylneuraminosyl-(2->3)-beta-D-galactosyl-(1->4)-N-acetyl-beta-D-glucosaminyl-(1->3)-beta-D-galactosyl-(1->4)-N-acetyl-beta-D-glucosaminyl-(1->3)-beta-D-galactosyl-(1->4)-beta-D-glucosyl-(1<->1')-ceramide + GDP-beta-L-fucose = alpha-N-glycoloylneuraminosyl-(2->3)-beta-D-galactosyl-(1->4)-N-acetyl-beta-D-glucosaminyl-(1->3)-beta-D-galactosyl-(1->4)-[alpha-L-fucosyl-(1->3)]-N-acetyl-beta-D-glucosaminyl-(1->3)-beta-D-galactosyl-(1->4)-beta-D-glucosyl-(1<->1')-ceramide + GDP + H(+) [RHEA:48388]
  an alpha-L-Fuc-(1->2)-beta-D-Gal-(1->4)-beta-D-GlcNAc derivative + GDP-beta-L-fucose = an alpha-L-Fuc-(1->2)-beta-D-Gal-(1->4)-[alpha-L-Fuc-(1->3)]-beta-D-GlcNAc derivative + GDP + H(+) [RHEA:77191]
Member: 4-galactosyl-N-acetylglucosaminide 3-alpha-L-fucosyltransferase (EC 2.4.1.152). Genes: Fut4 (MACNIG_R15966, A0A7K6IKB9)
  an N-acetyl-alpha-neuraminyl-(2->3)-beta-D-galactosyl-(1->4)-N-acetyl-beta-D-glucosaminyl derivative + GDP-beta-L-fucose = an alpha-Neu5Ac-(2->3)-beta-D-Gal-(1->4)-[alpha-L-Fuc-(1->3)]-beta-D-GlcNAc derivative + GDP + H(+) [RHEA:56076]
  a beta-D-galactosyl-(1->4)-N-acetyl-beta-D-glucosaminyl derivative + GDP-beta-L-fucose = a beta-D-galactosyl-(1->4)-[alpha-L-fucosyl-(1->3)]-N-acetyl-beta-D-glucosaminyl derivative + GDP + H(+) [RHEA:14257]
  an alpha-Neu5Ac-(2->3)-beta-D-Gal-(1->4)-beta-D-GlcNAc-(1->3)-beta-D-Gal-(1->4)-beta-D-GlcNAc derivative + GDP-beta-L-fucose = an alpha-Neu5Ac-(2->3)-beta-D-Gal-(1->4)-beta-D-GlcNAc-(1->3)-beta-D-Gal-(1->4)-[alpha-L-Fuc-(1->3)]-beta-D-GlcNAc derivative + GDP + H(+) [RHEA:68044]
  an alpha-Neu5Ac-(2->3)-beta-D-Gal-(1->4)-beta-D-GlcNAc6S derivative + GDP-beta-L-fucose = an alpha-Neu5Ac-(2->3)-beta-D-Gal-(1->4)-[alpha-L-Fuc-(1->3)]-beta-D-GlcNAc6S derivative + GDP + H(+) [RHEA:62004]
Member. Genes: Uggt1 (MACNIG_R04121, A0A7K6JCY1)
  N(4)-(alpha-D-Man-(1->2)-alpha-D-Man-(1->2)-alpha-D-Man-(1->3)-[alpha-D-Man-(1->2)-alpha-D-Man-(1->3)-[alpha-D-Man-(1->2)-alpha-D-Man-(1->6)]-alpha-D-Man-(1->6)]-beta-D-Man-(1->4)-beta-D-GlcNAc-(1->4)-beta-D-GlcNAc)-L-asparaginyl-[protein] (N-glucan mannose isomer 9A1,2,3B1,2,3) + UDP-alpha-D-glucose = N(4)-(alpha-D-Glc-(1->3)-alpha-D-Man-(1->2)-alpha-D-Man-(1->2)-alpha-D-Man-(1->3)-[alpha-D-Man-(1->2)-alpha-D-Man-(1->3)-[alpha-D-Man-(1->2)-alpha-D-Man-(1->6)]-alpha-D-Man-(1->6)]-beta-D-Man-(1->4)-beta-D-GlcNAc-(1->4)-beta-D-GlcNAc)-L-asparaginyl-[protein] + UDP + H(+) [RHEA:61304]
Member: peptide-O-fucosyltransferase (EC 2.4.1.221). Genes: Fut11 (MACNIG_R14016, A0A7K6JAX6), Fut10 (MACNIG_R08953, A0A7K6JB57)
  L-seryl-[protein] + GDP-beta-L-fucose = 3-O-(alpha-L-fucosyl)-L-seryl-[protein] + GDP + H(+) [RHEA:63644]
  L-threonyl-[protein] + GDP-beta-L-fucose = 3-O-(alpha-L-fucosyl)-L-threonyl-[protein] + GDP + H(+) [RHEA:70491]
Member: peptide-O-fucosyltransferase (EC 2.4.1.221). Genes: Pofut1 (MACNIG_R11043, A0A7K6J8I9)
  L-threonyl-[protein] + GDP-beta-L-fucose = 3-O-(alpha-L-fucosyl)-L-threonyl-[protein] + GDP + H(+) [RHEA:70491]
  L-seryl-[protein] + GDP-beta-L-fucose = 3-O-(alpha-L-fucosyl)-L-seryl-[protein] + GDP + H(+) [RHEA:63644]
Member: polyprenal reductase (EC 1.3.1.94); 3-oxo-5alpha-steroid 4-dehydrogenase (NADP(+)) (EC 1.3.1.22). Genes: Srd5a3 (MACNIG_R00254, A0A7K6IU57)
  a di-trans,poly-cis-dolichal + NADP(+) = a di-trans,poly-cis-polyprenal + NADPH + H(+) [RHEA:80727]
  a 3-oxo-5alpha-steroid + NADP(+) = a 3-oxo-Delta(4)-steroid + NADPH + H(+) [RHEA:54384]
  androst-4-ene-3,17-dione + NADPH + H(+) = 5alpha-androstan-3,17-dione + NADP(+) [RHEA:50816]
  17beta-hydroxy-5alpha-androstan-3-one + NADP(+) = testosterone + NADPH + H(+) [RHEA:50820]
Other members. Genes: Ogt (MACNIG_R12118, A0A7K6IK17), Magt1 (MACNIG_R01190, A0A7K6IKD4), Rpn2 (MACNIG_R03290, A0A7K6ILB0), B4galt3 (MACNIG_R08367, A0A7K6ILV9), Tmtc2 (MACNIG_R11891, A0A7K6IMJ2), Dpm2 (MACNIG_R09678, A0A7K6IQS5), Galnt15 (MACNIG_R12456, A0A7K6ISY5), Tmtc4 (MACNIG_R07113, A0A7K6ITE8), Galnt1 (MACNIG_R06788, A0A7K6ITS1), Galnt13 (MACNIG_R09951, A0A7K6IW30), Ext1 (MACNIG_R03766, A0A7K6IXZ0), Tusc3 (MACNIG_R14887, A0A7K6IZN1), Tmtc3 (MACNIG_R08709, A0A7K6IZQ3), Galnt4 (MACNIG_R15018, A0A7K6IZR0), Ext1c (MACNIG_R14261, A0A7K6J0B8), Galnt6 (MACNIG_R12840, A0A7K6J3T6), Alg9 (MACNIG_R13553, A0A7K6J553), Dpm3 (MACNIG_R15127, A0A7K6J8T3), Rpn1 (MACNIG_R01596, A0A7K6JA08), Alg8 (MACNIG_R01610, A0A7K6JA89), Dad1 (MACNIG_R06046, A0A7K6JD10), Tmtc1 (MACNIG_R01228, A0A7K6JFQ3), Galnt9 (MACNIG_R12648, A0A7K6JGF6), Ddost (MACNIG_R06685, A0A7K6JGS2), Pomt2 (MACNIG_R07985, A0A7K6JK50), Ostc (MACNIG_R10048, A0A7K6JLY0)
